# alpha-Linolenic acid metabolism - Novosphingobium pentaromativorans
KEGG pathway npn00592
Organism: Novosphingobium pentaromativorans (Prokaryotes > Bacteria > Alphaproteobacteria > Novosphingobium)
Projected from a reference pathway through KEGG orthologs, so not all of it need apply to this organism.
Class: Metabolism > Lipid metabolism

## Reactions
3-Oxo-OPC8-CoA => OPC6-CoA. OPC6-CoA + Acetyl-CoA <=> CoA + 3-Oxo-OPC8-CoA (R07891, EC 2.3.1.16). Catalysed by acetyl-CoA acyltransferase: JI59_12985.
3-Oxo-OPC6-CoA => OPC4-CoA. OPC4-CoA + Acetyl-CoA <=> CoA + 3-Oxo-OPC6-CoA (R07895, EC 2.3.1.16). Catalysed by acetyl-CoA acyltransferase: JI59_12985.
3-Oxo-OPC4-CoA => (+)-7-Isojasmonic acid CoA. (+)-7-Isojasmonic acid CoA + Acetyl-CoA <=> CoA + 3-Oxo-OPC4-CoA (R07899, EC 2.3.1.16). Catalysed by acetyl-CoA acyltransferase: JI59_12985.
